Organism: Heliomicrobium gestii. Proteins placed by automatic annotation (unreviewed entries).

Member: beta-ketoacyl-[acyl-carrier-protein] synthase III (EC 2.3.1.180); branched-chain beta-ketoacyl-[acyl-carrier-protein] synthase (EC 2.3.1.300). Genes: fabH (GTO89_10890, A0A845LL27)
  malonyl-[ACP] + acetyl-CoA + H(+) = 3-oxobutanoyl-[ACP] + CO2 + CoA [RHEA:12080]
  2-methylpropanoyl-CoA + malonyl-[ACP] + H(+) = 4-methyl-3-oxopentanoyl-[ACP] + CO2 + CoA [RHEA:42268]
  3-methylbutanoyl-CoA + malonyl-[ACP] + H(+) = 5-methyl-3-oxohexanoyl-[ACP] + CO2 + CoA [RHEA:42272]
  (2S)-2-methylbutanoyl-CoA + malonyl-[ACP] + H(+) = (4S)-4-methyl-3-oxohexanoyl-[ACP] + CO2 + CoA [RHEA:42276]
Member: 3-oxoacyl-[acyl-carrier-protein] reductase (EC 1.1.1.100). Genes: fabG (GTO89_10875, A0A845LJE7)
  a (3R)-hydroxyacyl-[ACP] + NADP(+) = a 3-oxoacyl-[ACP] + NADPH + H(+) [RHEA:17397]
Member: beta-ketoacyl-[acyl-carrier-protein] synthase I (EC 2.3.1.41); beta-ketoacyl-[acyl-carrier-protein] synthase II (EC 2.3.1.179). Genes: fabF (GTO89_10860, A0A845LF60)
  a fatty acyl-[ACP] + malonyl-[ACP] + H(+) = a 3-oxoacyl-[ACP] + holo-[ACP] + CO2 [RHEA:22836]
  (9Z)-hexadecenoyl-[ACP] + malonyl-[ACP] + H(+) = 3-oxo-(11Z)-octadecenoyl-[ACP] + holo-[ACP] + CO2 [RHEA:55040]
Other members. Genes: acpP (GTO89_10870, A0A845LA70)

Pathway: fatty acid biosynthesis (lipid metabolism) in Heliomicrobium gestii.
